Organism: Peribacillus deserti. Proteins placed by automatic annotation (unreviewed entries).

Other members. Genes: CUU66_00430 (A0A2N5MBE1)

Pathway: butanoate metabolism (lipid metabolism) in Peribacillus deserti.
